MapMan bin: Protein homeostasis > ubiquitin-proteasome system > 26S proteasome > 20S core particle > beta-type components > component beta type-6
Species: Triticum dicoccoides
Database: MapMan bin assignment (PLAZA 5.0)
Identifier: 19.2.5.1.2.6
Parent bin: Protein homeostasis > ubiquitin-proteasome system > 26S proteasome > 20S core particle > beta-type components

Genes assigned to this bin (2):
- TRIDC5AG042840
- TRIDC5BG046650
